1-deoxy-D-xylulose 5-phosphate biosynthesis in Romboutsia weinsteinii

Class: Metabolic intermediate biosynthesis. Proteins placed by automatic annotation (unreviewed entries).

Sub-pathway: 1-deoxy-D-xylulose 5-phosphate from D-glyceraldehyde 3-phosphate and pyruvate
Step 1 of 1: 1-deoxy-D-xylulose-5-phosphate synthase (EC 2.2.1.7). Genes: dxs (CHL78_004160, A0A371J7U8)
  D-glyceraldehyde 3-phosphate + pyruvate + H(+) = 1-deoxy-D-xylulose 5-phosphate + CO2 [RHEA:12605]
